Organism: Homo sapiens
Evidence: text mining, prediction, high-throughput screens or automatic expansion of pathway diagrams; not curated as such by hand

Text-mined or predicted regulation:
- E2F4 (Transcription factor E2F4) regulates transcription of [this gene product] [HTRIdb, PAZAR, DoRothEA confidence D; PMID 17531812]
- ZBTB4 (Zinc finger and BTB domain-containing protein 4) induces transcription of [this gene product] [ExTRI; PMID 20144594]
- Transcription factors without a cited paper, each regulates transcription of [this gene product]: BCL3, GTF2B, MAX, SMARCA4, SMARCB1, TAF1, TBP [ENCODE-proximal]; BRF2, STAT2 [ReMap, DoRothEA confidence D]; CEBPA, CTCF, EGR1, ETS1, FOXP1, GATA3, STAT1, VDR [PAZAR, DoRothEA confidence D]; IRF1 [ENCODE-proximal, ReMap, DoRothEA confidence D]

Target: RPS12
Identifier: P25398
Protein name: Small ribosomal subunit protein eS12